Organism: Gulosibacter molinativorax ON4, genome GCF_003010915.2 (Actinomycetota); 6 of 6 orthologous groups of one pathway present.

- GdhA, Glutamate dehydrogenase (COG0334; EC 1.4.1.2;EC 1.4.1.4): GMOLON4_RS00505 (WP_026937140.1, 448 aa), GMOLON4_RS11330 (WP_026936810.1, 381 aa)
- GlnA, Glutamine synthetase (COG0174; EC 6.3.1.2): GMOLON4_RS01795 (WP_026937037.1, 432 aa), GMOLON4_RS02160 (WP_084147633.1, 478 aa), GMOLON4_RS04295 (WP_026935795.1, 474 aa), GMOLON4_RS04970 (WP_026935692.1, 441 aa), GMOLON4_RS15065 (WP_084147314.1, 493 aa), GMOLON4_RS15280 (WP_245575340.1, 478 aa)
- GltB1, Glutamate synthase domain 1 (COG0067; EC 1.4.1.13): GMOLON4_RS00475 (WP_035732967.1, 1529 aa)
- GltB2, Glutamate synthase domain 2 (COG0069; EC 1.4.1.13): GMOLON4_RS00475 (WP_035732967.1, 1529 aa), GMOLON4_RS15420 (WP_026935892.1, 373 aa)
- GltB3, Glutamate synthase domain 3 (COG0070; EC 1.4.1.13): GMOLON4_RS00475 (WP_035732967.1, 1529 aa)
- GltD, NADPH-dependent glutamate synthase small chain (COG0493; EC 1.4.1.13): GMOLON4_RS00470 (WP_026937146.1, 488 aa), GMOLON4_RS02150 (WP_026937599.1, 425 aa), GMOLON4_RS05120 (WP_035731306.1, 1006 aa), GMOLON4_RS11290 (WP_026936803.1, 639 aa), GMOLON4_RS13540 (WP_026937555.1, 458 aa), GMOLON4_RS15055 (WP_026935950.1, 425 aa)

Pathway or system: Glutamine biosynthesis.
